Npy5r
Organism: Rattus norvegicus (translated from human by orthology)
Evidence: text mining, prediction, high-throughput screens or automatic expansion of pathway diagrams; not curated as such by hand
Identifier: Q63634
Protein name: Neuropeptide Y receptor type 5

Text-mined or predicted regulation:
Transcription factors without a cited paper, each regulates transcription of Npy5r: Tfap2c [PAZAR, DoRothEA confidence D]